# RNA processing > organelle machinery > pre-mRNA splicing > plastidial RNA splicing > group-II intron splicing > ribonuclease (RNC1)

Organism: Ceratophyllum demersum
Source: MapMan bin assignment (PLAZA 5.0)

Genes assigned to this bin (1):
- CDE04G1953

Identifier: 16.11.4.1.1.2
Parent bin: RNA processing > organelle machinery > pre-mRNA splicing > plastidial RNA splicing > group-II intron splicing
